Organism: Cupidesulfovibrio liaohensis KPS, genome GCF_031326125.1 (Thermodesulfobacteriota); 1 of 2 orthologous groups of one pathway present.

- AceB, Malate synthase (COG2225; EC 2.3.3.9): KPS_RS12480 (WP_309540567.1, 731 aa)
Not found in this genome: AceA (COG2224)

Pathway or system: TCA cycle, glyoxylate bypass.
